Initiation of Nuclear Envelope (NE) Reformation

Organism: Gallus gallus
Source: Reactome R-GGA-2995383

Inferred computationally, by protein orthology, from the curated human pathway; names of forms and residue numbers follow that pathway's proteins.

Part of: Nuclear Envelope (NE) Reassembly

References, PMID: 28841419, 23498932, 18628300

Steps in order:

1. CDK1 phosphorylates LBR
Reaction: 2 ATP [cytosol] + LBR [nuclear envelope] => phospho-LBR [nuclear envelope] + 2 ADP [cytosol]
Catalysed by: CCNB2:p-T161-CDK1 [cytosol], cyclin-dependent protein serine/threonine kinase activity (EC 2.7.11.22)
Where:
  phospho-LBR: with O-phospho-L-serine at 71, O-phospho-L-serine at 86
  CCNB2:p-T161-CDK1 = complex of p-T161-CDK1, CCNB2
  p-T161-CDK1: with O-phospho-L-threonine at 161
References, PMID: 21795390
Leads to: step 2

2. LBR binds KPNB1
Reaction: phospho-LBR [nuclear envelope] + KPNB1 [cytosol] => p-S71,S86-LBR:KPNB1 [nuclear envelope]
Where:
  p-S71,S86-LBR:KPNB1 = complex of phospho-LBR, KPNB1
References, PMID: 21795390, 20576617

3. ANKLE2 is deacetylated by SIRT2
Reaction: NAD [cytosol] + Ac-K302-ANKLE2 [endoplasmic reticulum membrane] + H2O [cytosol] => ANKLE2 [endoplasmic reticulum membrane] + 2'-O-acetyl-ADP-ribose [cytosol] + NAM [cytosol]
Catalysed by: SIRT2 [cytosol], NAD-dependent protein lysine deacetylase activity (EC 2.3.1.286)
Where:
  Ac-K302-ANKLE2: with N6-acetyl-L-lysine at 302
  2'-O-acetyl-ADP-ribose = 2''-O-acetyl-ADP-D-ribose
  NAM = nicotinamide
References, PMID: 22770216, 27875273
Leads to: step 4

4. ANKLE2 binds VRK1,(VRK2)
Reaction: ANKLE2 [endoplasmic reticulum membrane] + VRK1,(VRK2) [cytosol] => ANKLE2:VRK1/VRK2 [endoplasmic reticulum membrane]
Where:
  VRK1,(VRK2) = any of VRK1, VRK2-2
  ANKLE2:VRK1/VRK2 = complex of ANKLE2, VRK1,(VRK2)
References, PMID: 22770216

Genes (8): ANKLE2, CCNB2, CDK1, KPNB1, LBR, SIRT2, VRK1, VRK2